Organism: Homo sapiens
Evidence: text mining, prediction, high-throughput screens or automatic expansion of pathway diagrams; not curated as such by hand

Text-mined or predicted regulation:
1. AR (Androgen receptor) regulates transcription of [this gene product] [HTRIdb, ReMap, DoRothEA confidence D; PMID 20610535]
2. KLF5 (Krueppel-like factor 5) induces transcription of [this gene product] [ExTRI; PMID 24584857]
3. NR1H2 (Oxysterols receptor LXR-beta) induces transcription of [this gene product] [IntAct, DoRothEA confidence D; PMID 26120082]
4. NR1H3 (Oxysterols receptor LXR-alpha) induces transcription of [this gene product] [IntAct, DoRothEA confidence D; PMID 26120082]
5. Transcription factors without a cited paper, each regulates transcription of [this gene product]: ATF1, ATF7, E2F6, ERG, ETV1, GABPA, GRHL2, IKZF1, IRF2, IRF9, KDM5B, KLF1, KLF13, KLF4, KLF9, MAX, MNT, MYNN, NEUROD1, NFE2, NFE2L2, NFYA, NR2F2, NR4A1, PAX8, PBX2, PGR, PKNOX1, REST, RUNX2, SMAD3, SNAI2, SRF, STAT2, TERF1, TFAP2A, THAP1, TP53, TP63, TP73, YY1, ZEB2, ZNF24, ZNF318, ZNF750 [ReMap, DoRothEA confidence D]; CEBPA, CTCF, EGR1, FOS, FOXA1, GATA3, MITF [PAZAR, DoRothEA confidence D]; CEBPB, CEBPG, MEIS2 [HOCOMOCO, ReMap, DoRothEA confidence C]; E2F1 [RegNetwork, TRED, DoRothEA confidence D]; E2F4, ESRRA [ARACNe-GTEx, ReMap, DoRothEA confidence C]; EP300, HNF4A, USF1 [ENCODE-distal]; ESR1 [HOCOMOCO, PAZAR, ReMap, DoRothEA confidence B]; ETS1, STAT1, TFAP2C [PAZAR, ReMap, DoRothEA confidence B]; FOSL1 [ENCODE-proximal]; GATA1, JUN, TAL1 [ENCODE-proximal, ReMap, DoRothEA confidence D]; GATA2 [ENCODE-proximal, PAZAR, DoRothEA confidence D]; GFI1B [HOCOMOCO, JASPAR, ReMap, DoRothEA confidence C]; SPI1 [ARACNe-GTEx, PAZAR, DoRothEA confidence D]; ZNF263 [ENCODE-proximal, HOCOMOCO, PAZAR, ReMap, DoRothEA confidence B]
6. Phosphorylation at Tyr686 by SRC [REACH; PMID 28054552]

Target: HK1
Identifier: P19367
Protein name: Hexokinase-1